Phosphatidylcholine biosynthesis in Vulpes vulpes

Class: Phospholipid metabolism. Proteins placed by automatic annotation (unreviewed entries).

Sub-pathway: phosphatidylcholine from phosphocholine
Step 1 of 2: choline-phosphate cytidylyltransferase (EC 2.7.7.15). Genes: PCYT1A (A0A3Q7RJU3), PCYT1B (A0A3Q7SAY9)
  phosphocholine + CTP + H(+) = CDP-choline + diphosphate [RHEA:18997]

Not placed at a step:
Member: phosphatidylethanolamine N-methyltransferase (EC 2.1.1.17); phosphatidyl-N-methylethanolamine N-methyltransferase (EC 2.1.1.71). Genes: PEMT (A0A3Q7SJ08)
  a 1,2-diacyl-sn-glycero-3-phosphoethanolamine + S-adenosyl-L-methionine = a 1,2-diacyl-sn-glycero-3-phospho-N-methylethanolamine + S-adenosyl-L-homocysteine + H(+) [RHEA:11164]
  a 1,2-diacyl-sn-glycero-3-phospho-N-methylethanolamine + S-adenosyl-L-methionine = a 1,2-diacyl-sn-glycero-3-phospho-N,N-dimethylethanolamine + S-adenosyl-L-homocysteine + H(+) [RHEA:32735]
  a 1,2-diacyl-sn-glycero-3-phospho-N,N-dimethylethanolamine + S-adenosyl-L-methionine = a 1,2-diacyl-sn-glycero-3-phosphocholine + S-adenosyl-L-homocysteine + H(+) [RHEA:32739]
  1-hexadecanoyl-2-(4Z,7Z,10Z,13Z,16Z,19Z-docosahexaenoyl)-sn-glycero-3-phosphoethanolamine + S-adenosyl-L-methionine = 1-hexadecanoyl-2-(4Z,7Z,10Z,13Z,16Z,19Z-docosahexaenoyl)-sn-glycero-3-phospho-N-methylethanolamine + S-adenosyl-L-homocysteine + H(+) [RHEA:70763]
  1,2-di-(9Z-octadecenoyl)-sn-glycero-3-phospho-N-methylethanolamine + S-adenosyl-L-methionine = 1,2-di-(9Z-octadecenoyl)-sn-glycero-3-phospho-N,N-dimethylethanolamine + S-adenosyl-L-homocysteine + H(+) [RHEA:46112]
  1,2-di-(9Z,12Z-octadecadienoyl)-sn-glycero-3-phospho-N-methylethanolamine + S-adenosyl-L-methionine = 1,2-di-(9Z,12Z-octadecadienoyl)-sn-glycero-3-phospho-N,N-dimethylethanolamine + S-adenosyl-L-homocysteine + H(+) [RHEA:70743]
  1-hexadecanoyl-2-(4Z,7Z,10Z,13Z,16Z,19Z-docosahexaenoyl)-sn-glycero-3-phospho-N-methylethanolamine + S-adenosyl-L-methionine = 1-hexadecanoyl-2-(4Z,7Z,10Z,13Z,16Z,19Z-docosahexaenoyl)-sn-glycero-3-phospho-N,N-dimethylethanolamine + S-adenosyl-L-homocysteine + H(+) [RHEA:70767]
  1,2-di-(9Z,12Z,15Z-octadecatrienoyl)-sn-glycero-3-phospho-N,N-dimethylethanolamine + S-adenosyl-L-methionine = 1,2-di-(9Z,12Z,15Z-octadecatrienoyl)-sn-glycero-3-phosphocholine + S-adenosyl-L-homocysteine + H(+) [RHEA:70759]
  1,2-di-(9Z-octadecenoyl)-sn-glycero-3-phosphoethanolamine + S-adenosyl-L-methionine = 1,2-di-(9Z-octadecenoyl)-sn-glycero-3-phospho-N-methylethanolamine + S-adenosyl-L-homocysteine + H(+) [RHEA:70619]
  1,2-di-(9Z,12Z-octadecadienoyl)-sn-glycero-3-phosphoethanolamine + S-adenosyl-L-methionine = 1,2-di-(9Z,12Z-octadecadienoyl)-sn-glycero-3-phospho-N-methylethanolamine + S-adenosyl-L-homocysteine + H(+) [RHEA:70739]
  1,2-di-(9Z-octadecenoyl)-sn-glycero-3-phospho-N,N-dimethylethanolamine + S-adenosyl-L-methionine = 1,2-di-(9Z-octadecenoyl)-sn-glycero-3-phosphocholine + S-adenosyl-L-homocysteine + H(+) [RHEA:70623]
  1,2-di-(9Z,12Z,15Z-octadecatrienoyl)-sn-glycero-3-phospho-N-methylethanolamine + S-adenosyl-L-methionine = 1,2-di-(9Z,12Z,15Z-octadecatrienoyl)-sn-glycero-3-phospho-N,N-dimethylethanolamine + S-adenosyl-L-homocysteine + H(+) [RHEA:70755]
  1,2-di-(9Z,12Z-octadecadienoyl)-sn-glycero-3-phospho-N,N-dimethylethanolamine + S-adenosyl-L-methionine = 1,2-di-(9Z,12Z-octadecadienoyl)-sn-glycero-3-phosphocholine + S-adenosyl-L-homocysteine + H(+) [RHEA:70747]
  1,2-di-(9Z,12Z,15Z-octadecatrienoyl)-sn-glycero-3-phosphoethanolamine + S-adenosyl-L-methionine = 1,2-di-(9Z,12Z,15Z-octadecatrienoyl)-sn-glycero-3-phospho-N-methylethanolamine + S-adenosyl-L-homocysteine + H(+) [RHEA:70751]
  1-hexadecanoyl-2-(4Z,7Z,10Z,13Z,16Z,19Z-docosahexaenoyl)-sn-glycero-3-phospho-N,N-dimethylethanolamine + S-adenosyl-L-methionine = 1-hexadecanoyl-2-(4Z,7Z,10Z,13Z,16Z,19Z-docosahexaenoyl)-sn-glycero-3-phosphocholine + S-adenosyl-L-homocysteine + H(+) [RHEA:70771]
Member: phosphatidylethanolamine N-methyltransferase (EC 2.1.1.17); phosphatidyl-N-methylethanolamine N-methyltransferase (EC 2.1.1.71). Genes: PEMT (A0A3Q7SWR8)
  a 1,2-diacyl-sn-glycero-3-phosphoethanolamine + S-adenosyl-L-methionine = a 1,2-diacyl-sn-glycero-3-phospho-N-methylethanolamine + S-adenosyl-L-homocysteine + H(+) [RHEA:11164]
  a 1,2-diacyl-sn-glycero-3-phospho-N,N-dimethylethanolamine + S-adenosyl-L-methionine = a 1,2-diacyl-sn-glycero-3-phosphocholine + S-adenosyl-L-homocysteine + H(+) [RHEA:32739]
  a 1,2-diacyl-sn-glycero-3-phospho-N-methylethanolamine + S-adenosyl-L-methionine = a 1,2-diacyl-sn-glycero-3-phospho-N,N-dimethylethanolamine + S-adenosyl-L-homocysteine + H(+) [RHEA:32735]
  1,2-di-(9Z-octadecenoyl)-sn-glycero-3-phospho-N-methylethanolamine + S-adenosyl-L-methionine = 1,2-di-(9Z-octadecenoyl)-sn-glycero-3-phospho-N,N-dimethylethanolamine + S-adenosyl-L-homocysteine + H(+) [RHEA:46112]
  1-hexadecanoyl-2-(4Z,7Z,10Z,13Z,16Z,19Z-docosahexaenoyl)-sn-glycero-3-phosphoethanolamine + S-adenosyl-L-methionine = 1-hexadecanoyl-2-(4Z,7Z,10Z,13Z,16Z,19Z-docosahexaenoyl)-sn-glycero-3-phospho-N-methylethanolamine + S-adenosyl-L-homocysteine + H(+) [RHEA:70763]
  1,2-di-(9Z-octadecenoyl)-sn-glycero-3-phospho-N,N-dimethylethanolamine + S-adenosyl-L-methionine = 1,2-di-(9Z-octadecenoyl)-sn-glycero-3-phosphocholine + S-adenosyl-L-homocysteine + H(+) [RHEA:70623]
  1,2-di-(9Z,12Z-octadecadienoyl)-sn-glycero-3-phosphoethanolamine + S-adenosyl-L-methionine = 1,2-di-(9Z,12Z-octadecadienoyl)-sn-glycero-3-phospho-N-methylethanolamine + S-adenosyl-L-homocysteine + H(+) [RHEA:70739]
  1,2-di-(9Z,12Z-octadecadienoyl)-sn-glycero-3-phospho-N-methylethanolamine + S-adenosyl-L-methionine = 1,2-di-(9Z,12Z-octadecadienoyl)-sn-glycero-3-phospho-N,N-dimethylethanolamine + S-adenosyl-L-homocysteine + H(+) [RHEA:70743]
  1,2-di-(9Z,12Z,15Z-octadecatrienoyl)-sn-glycero-3-phospho-N,N-dimethylethanolamine + S-adenosyl-L-methionine = 1,2-di-(9Z,12Z,15Z-octadecatrienoyl)-sn-glycero-3-phosphocholine + S-adenosyl-L-homocysteine + H(+) [RHEA:70759]
  1,2-di-(9Z-octadecenoyl)-sn-glycero-3-phosphoethanolamine + S-adenosyl-L-methionine = 1,2-di-(9Z-octadecenoyl)-sn-glycero-3-phospho-N-methylethanolamine + S-adenosyl-L-homocysteine + H(+) [RHEA:70619]
  1,2-di-(9Z,12Z,15Z-octadecatrienoyl)-sn-glycero-3-phospho-N-methylethanolamine + S-adenosyl-L-methionine = 1,2-di-(9Z,12Z,15Z-octadecatrienoyl)-sn-glycero-3-phospho-N,N-dimethylethanolamine + S-adenosyl-L-homocysteine + H(+) [RHEA:70755]
  1,2-di-(9Z,12Z-octadecadienoyl)-sn-glycero-3-phospho-N,N-dimethylethanolamine + S-adenosyl-L-methionine = 1,2-di-(9Z,12Z-octadecadienoyl)-sn-glycero-3-phosphocholine + S-adenosyl-L-homocysteine + H(+) [RHEA:70747]
  1-hexadecanoyl-2-(4Z,7Z,10Z,13Z,16Z,19Z-docosahexaenoyl)-sn-glycero-3-phospho-N,N-dimethylethanolamine + S-adenosyl-L-methionine = 1-hexadecanoyl-2-(4Z,7Z,10Z,13Z,16Z,19Z-docosahexaenoyl)-sn-glycero-3-phosphocholine + S-adenosyl-L-homocysteine + H(+) [RHEA:70771]
  1,2-di-(9Z,12Z,15Z-octadecatrienoyl)-sn-glycero-3-phosphoethanolamine + S-adenosyl-L-methionine = 1,2-di-(9Z,12Z,15Z-octadecatrienoyl)-sn-glycero-3-phospho-N-methylethanolamine + S-adenosyl-L-homocysteine + H(+) [RHEA:70751]
  1-hexadecanoyl-2-(4Z,7Z,10Z,13Z,16Z,19Z-docosahexaenoyl)-sn-glycero-3-phospho-N-methylethanolamine + S-adenosyl-L-methionine = 1-hexadecanoyl-2-(4Z,7Z,10Z,13Z,16Z,19Z-docosahexaenoyl)-sn-glycero-3-phospho-N,N-dimethylethanolamine + S-adenosyl-L-homocysteine + H(+) [RHEA:70767]
